Glycerophospholipid metabolism in Microbacterium schleiferi

Class: Membrane lipid metabolism. Proteins placed by automatic annotation (unreviewed entries).

Member: glycerol-3-phosphate dehydrogenase [NAD(P)(+)] (EC 1.1.1.94); glycerol-3-phosphate dehydrogenase (NAD(+)) (EC 1.1.1.8). Genes: gpsA (IT882_09290, A0A7S8MUR3)
  sn-glycerol 3-phosphate + NAD(+) = dihydroxyacetone phosphate + NADH + H(+) [RHEA:11092]
  sn-glycerol 3-phosphate + NADP(+) = dihydroxyacetone phosphate + NADPH + H(+) [RHEA:11096]
